Organism: Phyllostachys edulis
Source: MapMan bin assignment (PLAZA 5.0)

Genes assigned to this bin (6):
PH02Gene18536, PH02Gene21153, PH02Gene21694, PH02Gene27337, PH02Gene30804, PH02Gene44996

MapMan bin: Protein biosynthesis > ribosome biogenesis > large ribosomal subunit (LSU) > LSU proteome > component RPL13a
Identifier: 17.1.2.1.14
Parent bin: Protein biosynthesis > ribosome biogenesis > large ribosomal subunit (LSU) > LSU proteome
